Urate degradation in Rhizobacter terrae

Class: Purine metabolism. Proteins placed by automatic annotation (unreviewed entries).

Other members. Genes: uraD (DZC73_10765, A0A3N7HU28)
